Alpha-ribazole biosynthesis in Ktedonospora formicarum

Class: Nucleoside biosynthesis. Proteins placed by automatic annotation (unreviewed entries).

Sub-pathway: alpha-ribazole from 5,6-dimethylbenzimidazole
Step 1 of 2: nicotinate-nucleotide--dimethylbenzimidazole phosphoribosyltransferase (EC 2.4.2.21). Genes: cobT (KSX_46460, A0A8J3MUC4)
  5,6-dimethylbenzimidazole + nicotinate beta-D-ribonucleotide = alpha-ribazole 5'-phosphate + nicotinate + H(+) [RHEA:11196]
